# RNA biosynthesis > organelle machinery > RNA polymerase activities > plastid-encoded RNA polymerase (PEP) complex > essential co-factor components > component PAP1/TAC3

Organism: Phyllostachys edulis
Source: MapMan bin assignment (PLAZA 5.0)

Genes assigned to this bin (2):
- PH02Gene33806
- PH02Gene46810

Identifier: 15.6.1.2.2.1
Parent bin: RNA biosynthesis > organelle machinery > RNA polymerase activities > plastid-encoded RNA polymerase (PEP) complex > essential co-factor components
